One subsystem of Gut microbiome atlas model msp_1484, a genome-scale metabolic model of unclassified Clostridiales 6 (metagenomic species pangenome msp_1484): 9 reactions.
The model file names no subsystems; reactions are grouped by the subsystem or pathway that their identifiers have in BiGG, VMH, KEGG or MetaCyc, so a group may be only a fragment of its pathway.

- Phosphate + H+ + Butyryl-CoA <-> CoA + Butanoylphosphate in the cytosol. Butanoyl-CoA:orthophosphate butanoyltransferase (EC 2.3.1.19), no gene assigned.
- ADP + Butanoylphosphate -> ATP + H+ + Butyrate in the cytosol. ATP:butyrate 1-phosphotransferase (EC 2.7.2.7), no gene assigned.
- NADH + H+ + 4-Oxobutanoate -> NAD + 4-Hydroxybutanoate in the cytosol. 4-Hydroxybutanoate:NAD+ oxidoreductase (EC 1.1.1.61), no gene assigned.
- Acetyl-CoA + 4-Hydroxybutanoate <-> Acetate + 4-Hydroxybutyryl-CoA in the cytosol. acetyl-CoA: 4-hydroxybutanoate CoA transferase (EC 2.8.3.-), no gene assigned.
- Acetyl-CoA + 2-Hydroxyglutarate <-> Acetate + 2-Hydroxyglutaryl-CoA in the cytosol. (E)-Glutaconate CoA-transferase (EC 2.8.3.12), no gene assigned.
- 4-Hydroxybutyryl-CoA <-> H2O + 3-Butenoyl-CoA in the cytosol. 4-hydroxybutyryl-CoA dehydratase (EC 4.2.1.120), no gene assigned.
- 3-Butenoyl-CoA <-> Crotonyl-CoA in the cytosol. Vinylacetyl-CoA delta3-delta2-isomerase (EC 5.3.3.3), no gene assigned.
- NADH + H+ + ACTN -> NAD + (S,S)-2,3-Butanediol in the cytosol. (S,S)-Butane-2,3-diol:NAD+ oxidoreductase (EC 1.1.1.76), no gene assigned.
- H2O + NAD + 3-Butyn-1-al -> NADH + 2 H+ + 3-Butynoate in the cytosol. 3-Butyn-1-al:NAD+ oxidoreductase (EC 1.2.1.3), no gene assigned.

Subsystem: Butanoate metabolism